GMP biosynthesis in Nitrosococcus watsonii C-113

Class: Purine metabolism. Proteins placed by automatic annotation (unreviewed entries).

Sub-pathway: GMP from XMP (L-Gln route)
Step 1 of 1: GMP synthase (glutamine-hydrolyzing) (EC 6.3.5.2). Genes: guaA (Nwat_2480, D8K9D4)
  XMP + L-glutamine + ATP + H2O = GMP + L-glutamate + AMP + diphosphate + 2 H(+) [RHEA:11680]
